Pyrimidine metabolism - Candidatus Pelagisphaera phototrophica
KEGG pathway ppht00240
Organism: Candidatus Pelagisphaera phototrophica (Prokaryotes > Bacteria > Verrucomicrobiota > Pelagisphaera)
Projected from a reference pathway through KEGG orthologs, so not all of it need apply to this organism.
Class: Metabolism > Nucleotide metabolism

Pyrimidine ribonucleotide biosynthesis, UMP => UDP/UTP,CDP/CTP (module M00052, complete in this genome)
1) UMP <=> UDP. ATP + UMP <=> ADP + UDP (R00158, EC 2.7.4.22). Catalysed by uridylate kinase: pyrH (GA004_17545).
2) UDP <=> UTP. ATP + UDP <=> ADP + UTP (R00156, EC 2.7.4.6). Catalysed by nucleoside-diphosphate kinase: ndk (GA004_06425).
3) UTP => CTP. ATP + UTP + Ammonia <=> ADP + Orthophosphate + CTP (R00571, EC 6.3.4.2). Catalysed by CTP synthase: GA004_00065. Alternatively: ATP + UTP + L-Glutamine + H2O <=> ADP + Orthophosphate + CTP + L-Glutamate (R00573, EC 6.3.4.2). Catalysed by CTP synthase: GA004_00065.
4) CTP <=> CDP. ATP + CDP <=> ADP + CTP (R00570, EC 2.7.4.6). Catalysed by nucleoside-diphosphate kinase: ndk.

Deoxyribonucleotide biosynthesis, ADP/GDP/CDP/UDP => dATP/dGTP/dCTP/dUTP (module M00053, complete in this genome)
1) ADP => dADP. dADP + Thioredoxin disulfide + H2O <=> Thioredoxin + ADP (R02017, EC 1.17.4.1). Catalysed by ribonucleoside-diphosphate reductase alpha chain: GA004_05755; ribonucleoside-diphosphate reductase beta chain: GA004_05760.
2) dADP => dATP. ATP + dADP <=> ADP + dATP (R01137, EC 2.7.4.6). Catalysed by nucleoside-diphosphate kinase: ndk.
3) New starting compound: GDP => dGDP. dGDP + Thioredoxin disulfide + H2O <=> GDP + Thioredoxin (R02019, EC 1.17.4.1). Catalysed by ribonucleoside-diphosphate reductase alpha chain: GA004_05755; ribonucleoside-diphosphate reductase beta chain: GA004_05760.
4) dGDP => dGTP. ATP + dGDP <=> ADP + dGTP (R01857, EC 2.7.4.6). Catalysed by nucleoside-diphosphate kinase: ndk.
5) New starting compound: CDP => dCDP. dCDP + Thioredoxin disulfide + H2O <=> Thioredoxin + CDP (R02024, EC 1.17.4.1). Catalysed by ribonucleoside-diphosphate reductase alpha chain: GA004_05755; ribonucleoside-diphosphate reductase beta chain: GA004_05760.
6) dCDP <=> dCTP. ATP + dCDP <=> ADP + dCTP (R02326, EC 2.7.4.6). Catalysed by nucleoside-diphosphate kinase: ndk.
7) New starting compound: UDP => dUDP. dUDP + Thioredoxin disulfide + H2O <=> Thioredoxin + UDP (R02018, EC 1.17.4.1). Catalysed by ribonucleoside-diphosphate reductase alpha chain: GA004_05755; ribonucleoside-diphosphate reductase beta chain: GA004_05760.
8) dUDP <=> dUTP. ATP + dUDP <=> ADP + dUTP (R02331, EC 2.7.4.6). Catalysed by nucleoside-diphosphate kinase: ndk.

De novo pyrimidine biosynthesis, glutamine (+ PRPP) => UMP (module M00051, partly present)
1) L-Glutamine => Carbamoyl phosphate. 2 ATP + L-Glutamine + HCO3- + H2O <=> 2 ADP + Orthophosphate + L-Glutamate + Carbamoyl phosphate (R00575, EC 6.3.5.5). Catalysed by carbamoyl-phosphate synthase large subunit: carB (GA004_01815); carbamoyl-phosphate synthase small subunit: carA (GA004_07970).
2) Carbamoyl phosphate => N-Carbamoyl-L-aspartate. Carbamoyl phosphate + L-Aspartate <=> Orthophosphate + N-Carbamoyl-L-aspartate (R01397, EC 2.1.3.2). Catalysed by aspartate carbamoyltransferase catalytic subunit: GA004_15090.
3) N-Carbamoyl-L-aspartate <=> (S)-Dihydroorotate. (S)-Dihydroorotate + H2O <=> N-Carbamoyl-L-aspartate (R01993, EC 3.5.2.3). Catalysed by dihydroorotase: GA004_11420, GA004_15095.
4) (S)-Dihydroorotate <=> Orotate. (S)-Dihydroorotate + Quinone <=> Orotate + Hydroquinone (R01868, EC 1.3.5.2). Catalysed by dihydroorotate dehydrogenase: GA004_10930.
5) Orotate + 5-Phospho-alpha-D-ribose 1-diphosphate <=> Orotidine 5'-phosphate. Orotidine 5'-phosphate + Diphosphate <=> Orotate + 5-Phospho-alpha-D-ribose 1-diphosphate (R01870, EC 2.4.2.10). Catalysed by orotate phosphoribosyltransferase: pyrE (GA004_08930).
6) Orotidine 5'-phosphate => UMP. Orotidine 5'-phosphate <=> UMP + CO2 (R00965, EC 4.1.1.23). Catalysed by orotidine-5'-phosphate decarboxylase: pyrF (GA004_17790).

Pyrimidine deoxyribonucleotide biosynthesis, UDP => dTTP (module M00938, partly present)
1) UDP => dUDP. Reaction R02018 (GA004_05755, GA004_05760), as in step 7 of module M00053.
2) dUDP <=> dUTP. Reaction R02331 (ndk), as in step 8 of module M00053.
3) dUTP => dUMP. Reaction R02100. No gene is listed for this step.
4) dUMP => dTMP. dUMP + 5,10-Methylenetetrahydrofolate <=> Dihydrofolate + dTMP (R02101, EC 2.1.1.45). Catalysed by thymidylate synthase: GA004_03455.
5) dTMP => dTDP. ATP + dTMP <=> ADP + dTDP (R02094, EC 2.7.4.9). Catalysed by dTMP kinase: tmk (GA004_15740).
6) dTDP <=> dTTP. ATP + dTDP <=> ADP + dTTP (R02093, EC 2.7.4.6). Catalysed by nucleoside-diphosphate kinase: ndk.

Further reactions
3-Oxopropanoate => 3-Hydroxypropanoate. 3-Hydroxypropanoate + NADP+ <=> 3-Oxopropanoate + NADPH + H+ (R09289, EC 1.1.1.-). Catalysed by 3-hydroxypropanoate dehydrogenase: GA004_17105.
Uracil => UMP. UMP + Diphosphate <=> Uracil + 5-Phospho-alpha-D-ribose 1-diphosphate (R00966, EC 2.4.2.9). Catalysed by pyrimidine operon attenuation protein / uracil phosphoribosyltransferase: pyrR (GA004_15085).
UMP => Uridine. UMP + H2O <=> Uridine + Orthophosphate (R00963, EC 3.1.3.5). Catalysed by 5'/3'-nucleotidase: surE (GA004_06845).
Uridine => UMP. ATP + Uridine <=> ADP + UMP (R00964, EC 2.7.1.48). Catalysed by uridine kinase: udk (GA004_03060).
Uridine => UMP. UTP + Uridine <=> UDP + UMP (R00967). Catalysed by uridine kinase: udk.
Uridine => UMP. GTP + Uridine <=> GDP + UMP (R00968, EC 2.7.1.48). Catalysed by uridine kinase: udk.
Uridine => UMP. ITP + Uridine <=> IDP + UMP (R00970). Catalysed by uridine kinase: udk.
Uridine <=> Uracil. Uridine + Orthophosphate <=> Uracil + alpha-D-Ribose 1-phosphate (R01876, EC 2.4.2.2). Catalysed by pyrimidine-nucleoside phosphorylase: GA004_11770.
Uridine => UMP. dGTP + Uridine <=> dGDP + UMP (R01880). Catalysed by uridine kinase: udk.
Uridine => UMP. dTTP + Uridine <=> dTDP + UMP (R02097). Catalysed by uridine kinase: udk.
Uridine => UMP. dCTP + Uridine <=> dCDP + UMP (R02327). Catalysed by uridine kinase: udk.
Uridine => UMP. dUTP + Uridine <=> dUDP + UMP (R02332). Catalysed by uridine kinase: udk.
dUMP => dUDP. ATP + dUMP <=> ADP + dUDP (R02098, EC 2.7.4.9). Catalysed by dTMP kinase: tmk.
dUMP => Deoxyuridine. dUMP + H2O <=> Deoxyuridine + Orthophosphate (R02102, EC 3.1.3.5). Catalysed by 5'/3'-nucleotidase: surE.
Deoxyuridine <=> Uracil. Deoxyuridine + Orthophosphate <=> Uracil + 2-Deoxy-D-ribose 1-phosphate (R02484, EC 2.4.2.2). Catalysed by pyrimidine-nucleoside phosphorylase: GA004_11770.
dTMP => Thymidine. dTMP + H2O <=> Thymidine + Orthophosphate (R01569, EC 3.1.3.5). Catalysed by 5'/3'-nucleotidase: surE.
Thymidine <=> Thymine + 2-Deoxy-D-ribose 1-phosphate. Thymidine + Orthophosphate <=> Thymine + 2-Deoxy-D-ribose 1-phosphate (R01570, EC 2.4.2.2). Catalysed by pyrimidine-nucleoside phosphorylase: GA004_11770.
dTTP => dTMP. dTTP + H2O <=> dTMP + Diphosphate (R11323, EC 3.6.1.-). Catalysed by nucleoside triphosphate pyrophosphatase: maf (GA004_12425).
UTP => UMP. UTP + H2O <=> UMP + Diphosphate (R00662, EC 3.6.1.-). Catalysed by nucleoside triphosphate pyrophosphatase: maf.
CTP => CMP. CTP + H2O <=> CMP + Diphosphate (R00515, EC 3.6.1.-). Catalysed by nucleoside triphosphate pyrophosphatase: maf.
Cytosine => Uracil. Cytosine + H2O <=> Uracil + Ammonia (R00974, EC 3.5.4.1). Catalysed by cytosine/creatinine deaminase: GA004_10730.
Cytosine <=> Cytidine. Cytidine + Orthophosphate <=> Cytosine + alpha-D-Ribose 1-phosphate (R02296, EC 2.4.2.2). Catalysed by pyrimidine-nucleoside phosphorylase: GA004_11770.
Cytidine => CMP. ATP + Cytidine <=> ADP + CMP (R00513, EC 2.7.1.48). Catalysed by uridine kinase: udk.
CMP => Cytidine. CMP + H2O <=> Cytidine + Orthophosphate (R00511, EC 3.1.3.5). Catalysed by 5'/3'-nucleotidase: surE.
Cytidine => CMP. UTP + Cytidine <=> UDP + CMP (R00516). Catalysed by uridine kinase: udk.
CMP <=> CDP. ATP + CMP <=> ADP + CDP (R00512, EC 2.7.4.25). Catalysed by CMP/dCMP kinase: cmk (GA004_10980).
dCMP => Deoxycytidine. dCMP + H2O <=> Deoxycytidine + Orthophosphate (R01664, EC 3.1.3.5). Catalysed by 5'/3'-nucleotidase: surE.
dCMP <=> dCDP. ATP + dCMP <=> ADP + dCDP (R01665, EC 2.7.4.25). Catalysed by CMP/dCMP kinase: cmk.
2'-Deoxy-5-hydroxymethylcytidine-5'-diphosphate => 2'-Deoxy-5-hydroxymethylcytidine-5'-triphosphate. 2'-Deoxy-5-hydroxymethylcytidine-5'-diphosphate + ATP <=> 2'-Deoxy-5-hydroxymethylcytidine-5'-triphosphate + ADP (R00139, EC 2.7.4.6). Catalysed by nucleoside-diphosphate kinase: ndk.
dCTP => dUTP. dCTP + H2O <=> dUTP + Ammonia (R02325, EC 3.5.4.13). Catalysed by dCTP deaminase: GA004_02215.
Cytidine => CMP. GTP + Cytidine <=> GDP + CMP (R00517, EC 2.7.1.48). Catalysed by uridine kinase: udk.
Cytidine => CMP. dATP + Cytidine <=> dADP + CMP (R01548). Catalysed by uridine kinase: udk.
Cytidine => CMP. dGTP + Cytidine <=> dGDP + CMP (R02091). Catalysed by uridine kinase: udk.
Cytidine => CMP. dCTP + Cytidine <=> dCDP + CMP (R02371). Catalysed by uridine kinase: udk.
Cytidine => CMP. dUTP + Cytidine <=> dUDP + CMP (R02372). Catalysed by uridine kinase: udk.
5-Methylcytosine => Thymine. 5-Methylcytosine + H2O <=> Thymine + Ammonia (R01411, EC 3.5.4.1). Catalysed by cytosine/creatinine deaminase: GA004_10730.
3'-UMP => Uridine. 3'-UMP + H2O <=> Uridine + Orthophosphate (R01877, EC 3.1.3.6). Catalysed by 5'/3'-nucleotidase: surE.
3'-CMP => Cytidine. 3'-CMP + H2O <=> Cytidine + Orthophosphate (R02370, EC 3.1.3.6). Catalysed by 5'/3'-nucleotidase: surE.

Modules complete in this genome
Pyrimidine ribonucleotide biosynthesis, UMP => UDP/UTP,CDP/CTP (M00052)
Deoxyribonucleotide biosynthesis, ADP/GDP/CDP/UDP => dATP/dGTP/dCTP/dUTP (M00053)
